Nicotinate and nicotinamide metabolism - Corynebacterium pyruviciproducens
KEGG pathway cpyr00760
Organism: Corynebacterium pyruviciproducens (Prokaryotes > Bacteria > Actinomycetota > Corynebacterium)
Derived from the reference map by orthology, which does not show that the pathway is active here.
Class: Metabolism > Metabolism of cofactors and vitamins

[Reactions]
  Nicotinate D-ribonucleotide <=> Deamino-NAD+. ATP + Nicotinate D-ribonucleotide <=> Diphosphate + Deamino-NAD+ (R03005, EC 2.7.7.18). Catalysed by nicotinate-nucleotide adenylyltransferase: nadD (CYJ47_03245).
  Deamino-NAD+ => NAD+. ATP + Deamino-NAD+ + Ammonia <=> AMP + Diphosphate + NAD+ (R00189, EC 6.3.1.5). Catalysed by NAD+ synthase: nadE (CYJ47_02420).
  Succinate semialdehyde => Succinate. Succinate semialdehyde + NAD+ + H2O <=> Succinate + NADH + H+ (R00713, EC 1.2.1.16). Catalysed by succinate-semialdehyde dehydrogenase / glutarate-semialdehyde dehydrogenase: CYJ47_08610.
  Succinate semialdehyde => Succinate. Succinate semialdehyde + NADP+ + H2O <=> Succinate + NADPH + H+ (R00714, EC 1.2.1.16, 1.2.1.79). Catalysed by succinate-semialdehyde dehydrogenase / glutarate-semialdehyde dehydrogenase: CYJ47_08610.
  Nicotinate D-ribonucleotide <=> Nicotinate. Nicotinate D-ribonucleotide + Diphosphate + ADP + Orthophosphate <=> Nicotinate + 5-Phospho-alpha-D-ribose 1-diphosphate + ATP + H2O + H+ (R01724, EC 6.3.4.21). Catalysed by nicotinate phosphoribosyltransferase: CYJ47_02545.
  Nicotinate D-ribonucleotide => Nicotinate D-ribonucleoside. Nicotinate D-ribonucleotide + H2O <=> Nicotinate D-ribonucleoside + Orthophosphate (R03346, EC 3.1.3.5). Catalysed by 5'-nucleotidase: CYJ47_09410.
  Nicotinate D-ribonucleoside <=> Nicotinate. Nicotinate D-ribonucleoside + Orthophosphate <=> Nicotinate + alpha-D-Ribose 1-phosphate + H+ (R02295, EC 2.4.2.1). Catalysed by purine-nucleoside phosphorylase: deoD (CYJ47_11995).
  Deamino-NAD+ => Nicotinate D-ribonucleotide. Deamino-NAD+ + H2O <=> AMP + Nicotinate D-ribonucleotide (R03004, EC 3.6.1.22). Catalysed by NAD+ diphosphatase: CYJ47_09100.
  Nicotinamide => Nicotinate. Nicotinamide + H2O <=> Nicotinate + Ammonia (R01268, EC 3.5.1.19). Catalysed by nicotinamidase/pyrazinamidase: CYJ47_08945.
  NAD+ => Nicotinamide D-ribonucleotide. NAD+ + H2O <=> AMP + Nicotinamide D-ribonucleotide (R00103, EC 3.6.1.22). Catalysed by NAD+ diphosphatase: CYJ47_09100.
  Nicotinamide D-ribonucleotide <=> NAD+. ATP + Nicotinamide D-ribonucleotide <=> Diphosphate + NAD+ (R00137, EC 2.7.7.18). Catalysed by nicotinate-nucleotide adenylyltransferase: nadD.
  NAD+ => NADP+. ATP + NAD+ <=> ADP + NADP+ (R00104, EC 2.7.1.23). Catalysed by NAD+ kinase: CYJ47_06740.
  NAD+ => Nicotinamide. NAD+ + Histone N6-acetyl-L-lysine + H2O <=> Nicotinamide + Histone-L-lysine + O-Acetyl-ADP-ribose + H+ (R10633, EC 2.3.1.286). Catalysed by NAD-dependent protein deacetylase/lipoamidase: CYJ47_11755.
  NAD+ => Nicotinamide. NAD+ + Protein N6-acetyl-L-lysine + H2O <=> Nicotinamide + Protein lysine + O-Acetyl-ADP-ribose + H+ (R10634, EC 2.3.1.286). Catalysed by NAD-dependent protein deacetylase/lipoamidase: CYJ47_11755.
  Nicotinamide D-ribonucleotide => Nicotinate D-ribonucleotide. Nicotinamide D-ribonucleotide + H2O <=> Nicotinate D-ribonucleotide + Ammonia (R02322, EC 3.5.1.42). Catalysed by nicotinamide-nucleotide amidase: CYJ47_04930.
  Nicotinamide D-ribonucleotide => Nicotinamide-beta-riboside. Nicotinamide D-ribonucleotide + H2O <=> Nicotinamide-beta-riboside + Orthophosphate (R02323, EC 3.1.3.5). Catalysed by 5'-nucleotidase: CYJ47_09410.
  Nicotinamide-beta-riboside <=> Nicotinamide. Nicotinamide-beta-riboside + Orthophosphate <=> Nicotinamide + alpha-D-Ribose 1-phosphate (R02294, EC 2.4.2.1). Catalysed by purine-nucleoside phosphorylase: deoD.
